One subsystem of AGORA2 Paeniclostridium sordellii R15892, a genome-scale metabolic model of Paeniclostridium sordellii R15892, version 2.01: 6 reactions and 9 genes.
Reactions are grouped by the subsystem they have in other AGORA2 strains.

- ADP [cytoplasm] + 4 H+ [extracellular] + phosphate [cytoplasm] -> ATP [cytoplasm] + H2O [cytoplasm] + 3 H+ [cytoplasm]. ATP synthase (four protons for one ATP) (EC 3.6.3.14), encoded by Paeniclostridium_sordellii_R15892__.RAST.CDS.3285 and Paeniclostridium_sordellii_R15892__.RAST.CDS.3287 and unknown gene and Paeniclostridium_sordellii_R15892__.RAST.CDS.3288 and unknown gene and Paeniclostridium_sordellii_R15892__.RAST.CDS.3286 and Paeniclostridium_sordellii_R15892__.RAST.CDS.3292 and unknown gene and Paeniclostridium_sordellii_R15892__.RAST.CDS.3284.
- 2 H+ [cytoplasm] + 0.5 O2 [cytoplasm] + Ubiquinol-8 [cytoplasm] -> H2O [cytoplasm] + 2 H+ [extracellular] + Ubiquinone-8 [cytoplasm]. cytochrome oxidase bd (ubiquinol-8: 2 protons) (EC 1.10.3.14), encoded by unknown gene and Paeniclostridium_sordellii_R15892__.RAST.CDS.568 and unknown genes.
- Reduced ferredoxin -> Oxidized ferredoxin + Hydrogen in the cytoplasm. hydrogen:ferredoxin oxidoreductase (EC 1.12.7.2), no gene assigned.
- H+ + Menaquinone 8 + NADH -> Menaquinol 8 + NAD+ in the cytoplasm. NADH dehydrogenase (menaquinone-8 & 0 protons) (EC 1.6.5.3), encoded by Paeniclostridium_sordellii_R15892__.RAST.CDS.282 or Paeniclostridium_sordellii_R15892__.RAST.CDS.1850.
- H+ + NADH + Ubiquinone-8 -> NAD+ + Ubiquinol-8 in the cytoplasm. NADH dehydrogenase (ubiquinone-8 ) (EC 1.6.5.3), encoded by Paeniclostridium_sordellii_R15892__.RAST.CDS.1850 or Paeniclostridium_sordellii_R15892__.RAST.CDS.282.
- 2-Demethylmenaquinone 8 + H+ + NADH -> 2-Demethylmenaquinol 8 + NAD+ in the cytoplasm. NADH dehydrogenase (demethylmenaquinone-8 & 0 protons) (EC 1.6.5.3), encoded by Paeniclostridium_sordellii_R15892__.RAST.CDS.1850 or Paeniclostridium_sordellii_R15892__.RAST.CDS.282.

Genes: Paeniclostridium_sordellii_R15892__.RAST.CDS.3285, Paeniclostridium_sordellii_R15892__.RAST.CDS.3287, Paeniclostridium_sordellii_R15892__.RAST.CDS.3288, Paeniclostridium_sordellii_R15892__.RAST.CDS.3286, Paeniclostridium_sordellii_R15892__.RAST.CDS.3292, Paeniclostridium_sordellii_R15892__.RAST.CDS.3284, Paeniclostridium_sordellii_R15892__.RAST.CDS.568, Paeniclostridium_sordellii_R15892__.RAST.CDS.282, Paeniclostridium_sordellii_R15892__.RAST.CDS.1850

Subsystem: Respiration